Amino sugar and nucleotide sugar metabolism in unclassified Clostridiales 2 (metagenomic species pangenome msp_1206)
Subsystem of Gut microbiome atlas model msp_1206, a genome-scale metabolic model of unclassified Clostridiales 2 (metagenomic species pangenome msp_1206). It holds 11 reactions.
The model file names no subsystems; reactions are grouped by the subsystem or pathway that their identifiers have in BiGG, VMH, KEGG or MetaCyc, so a group may be only a fragment of its pathway.

- H2O + Chitobiose → 2 N-Acetyl-D-glucosamine in the cytosol. Hexosaminidase (EC 3.2.1.52), no gene assigned.
- CTP + Neu5Ac → PPi + CMP-N-acetylneuraminate in the cytosol. CTP:N-acylneuraminate cytidylyltransferase (EC 2.7.7.43), no gene assigned.
- D-Glucosamine1-phosphate ⇌ D-Glucosamine phosphate in the cytosol. D-Glucosamine 1-phosphate 1,6-phosphomutase (EC 5.4.2.10, 5.4.2.2), no gene assigned.
- H2O + D-Glucosamine phosphate ⇌ NH3 + D-fructose-6-phosphate in the cytosol. D-Glucosamine-6-phosphate ketol-isomerase(deaminating) (EC 3.5.99.6), no gene assigned.
- CTP + NeuNGc → PPi + CMP-NeuNGc in the cytosol. CTP:N-acylneuraminate cytidylyltransferase (EC 2.7.7.43), no gene assigned.
- Acetyl-CoA + D-Glucosamine1-phosphate → CoA + H+ + N-Acetyl-D-glucosamine1-phosphate in the cytosol. Acetyl-CoA:D-glucosamine-1-phosphate N-acetyltransferase (EC 2.3.1.157, 2.3.1.4), no gene assigned.
- UTP + N-Acetyl-D-glucosamine1-phosphate ⇌ PPi + UDP-N-acetylglucosamine in the cytosol. UTP:N-acetyl-alpha-D-glucosamine-1-phosphate uridylyltransferase (EC 2.7.7.23), no gene assigned.
- UDP-N-acetylglucosamine + Phosphoenolpyruvate ⇌ Phosphate + H+ + UDP-N-acetylglucosamine enolpyruvate in the cytosol. Phosphoenolpyruvate:UDP-N-acetyl-D-glucosamine (EC 2.5.1.7), no gene assigned.
- NADH + H+ + UDP-N-acetylglucosamine enolpyruvate → NAD + UDP-MurNAc in the cytosol. UDP-N-acetylmuramate:NADP+ oxidoreductase (EC 1.1.1.158), no gene assigned.
- NADPH + H+ + UDP-N-acetylglucosamine enolpyruvate → NADP + UDP-MurNAc in the cytosol. UDP-N-acetylmuramate:NADP+ oxidoreductase (EC 1.1.1.158), no gene assigned.
- 2-Oxoglutarate + UDP-L-Ara4N → L-Glutamate + UDP-L-Ara4O in the cytosol. rxn07474 (EC 2.6.1.-), no gene assigned.